Organism: Gossypium hirsutum
Source: MapMan bin assignment (PLAZA 5.0)

Genes assigned to this bin (2):
- Gohir.A07G076300
- Gohir.D07G080800

MapMan bin: Protein biosynthesis > organelle machinery > translation initiation > methionyl-tRNA formyltransferase
Identifier: 17.7.3.1
Parent bin: Protein biosynthesis > organelle machinery > translation initiation
